Pathway: Lysosome - Nocardiopsis exhalans
KEGG pathway nex04142
Organism: Nocardiopsis exhalans (Prokaryotes > Bacteria > Actinomycetota > Nocardiopsis)
Genes are placed on KEGG's reference pathway by orthology. The organism may not use every step.
Class: Cellular Processes > Transport and catabolism

Genes
NE857_15415: alpha-N-acetylglucosaminidase [K01205; EC 3.2.1.50]
NE857_10010: beta-N-acetylhexosaminidase [K12373; EC 3.2.1.52]
NE857_27445: glycoside hydrolase family 2 protein [K01192; EC 3.2.1.25]
